Organism: Micromonas commoda
Source: MapMan bin assignment (PLAZA 5.0)

Genes assigned to this bin (1):
- MCO01G262

MapMan bin: Vesicle trafficking > exocytic trafficking > secretory vesicle trafficking > ECHIDNA-YIP trafficking complex > component YIP4
Identifier: 22.5.3.2.2
Parent bin: Vesicle trafficking > exocytic trafficking > secretory vesicle trafficking > ECHIDNA-YIP trafficking complex
